C5-Branched dibasic acid metabolism in Candidatus Nitrosopumilus koreensis AR1
Subsystem of Path2Models BMID000000142260, a genome-scale metabolic model of Candidatus Nitrosopumilus koreensis AR1. It holds 5 reactions and 10 genes.
The model assigns no subsystems; reactions are grouped by the KEGG pathway of their KEGG reaction, so a group may be only a fragment of its pathway. Arrows are two-way because the pipeline did not curate directions.

1. R03898, EC 4.2.1.35
   H2O + citraconate(2-) <-> D-erythro-3-methylmalate(2-)  (intracellular)
   Genes: NKOR_RS02095 [NKOR_02090] or NKOR_RS02100 [NKOR_02095] or leuC [NKOR_02100] or leuD [NKOR_02105]
   KEGG R03898

2. (2R,3S)-3-methylmalate:NAD+ oxidoreductase, EC 1.1.1.85, 1.1.1.n5
   NADH(2-) + CO(2) + 2-oxobutanoate <-> D-erythro-3-methylmalate(2-) + NAD(+)  (intracellular)
   Genes: NKOR_RS06390 [NKOR_06420]
   KEGG R00994

3. (R)-2-Methylmalate hydro-lyase, EC 4.2.1.35
   H2O + citraconate(2-) <-> D-citramalate(2-)  (intracellular)
   Genes: NKOR_RS02095 [NKOR_02090] or NKOR_RS02100 [NKOR_02095] or leuC [NKOR_02100] or leuD [NKOR_02105]
   KEGG R03896

4. pyruvate:pyruvate acetaldehydetransferase (decarboxylating), EC 2.2.1.6, 4.1.3.18
   H(+) + 2 pyruvate <-> CO(2) + 2-acetyllactate  (intracellular)
   Genes: NKOR_RS05840 [NKOR_05870] or ilvN [NKOR_06435] or ilvB [NKOR_06440]
   KEGG R00006, R00226

5. Itaconate:CoA ligase (ADP-forming), EC 6.2.1.5
   CoA + itaconate(2-) + ATP <-> itaconyl-CoA(5-) + ADP + phosphate  (intracellular)
   Genes: NKOR_RS06635 [NKOR_06680] or NKOR_RS06640 [NKOR_06685]
   KEGG R02404